A KEGG organism pathway
Organism: Carlito syrichta (Philippine tarsier) (Eukaryotes > Animals > Mammals > Primates)
The steps and any description are KEGG's general ones. This genome's genes are matched to them by orthology.

[Reaction sequence 1]
(1) Palmitoyl-CoA => trans-Hexadec-2-enoyl-CoA. Palmitoyl-CoA + FAD <=> trans-Hexadec-2-enoyl-CoA + FADH2 (R01279, EC 1.3.3.6, 1.3.8.7, 1.3.8.8, 1.3.8.9). Catalysed by acyl-CoA oxidase: ACOX3 (103270413), ACOX1 (103272619); acyl-CoA dehydrogenase: ACADM (103257356); long-chain-acyl-CoA dehydrogenase: ACADL (103269625); very long chain acyl-CoA dehydrogenase: ACADVL (103263239).
(2) trans-Hexadec-2-enoyl-CoA <=> (S)-3-Hydroxyhexadecanoyl-CoA. (S)-3-Hydroxyhexadecanoyl-CoA <=> trans-Hexadec-2-enoyl-CoA + H2O (R04738, EC 4.2.1.17). Catalysed by enoyl-CoA hydratase: ECHS1 (103249258); enoyl-CoA hydratase / 3-hydroxyacyl-CoA dehydrogenase / 3,2-trans-enoyl-CoA isomerase: 103253098; enoyl-CoA hydratase / long-chain 3-hydroxyacyl-CoA dehydrogenase: HADHA (103272350).
(3) (S)-3-Hydroxyhexadecanoyl-CoA <=> 3-Oxopalmitoyl-CoA. (S)-3-Hydroxyhexadecanoyl-CoA + NAD+ <=> 3-Oxopalmitoyl-CoA + NADH + H+ (R04737, EC 1.1.1.211, 1.1.1.35). Catalysed by 3-hydroxyacyl-CoA dehydrogenase: HADH (103252454); enoyl-CoA hydratase / 3-hydroxyacyl-CoA dehydrogenase / 3,2-trans-enoyl-CoA isomerase: 103253098; enoyl-CoA hydratase / long-chain 3-hydroxyacyl-CoA dehydrogenase: HADHA.
(4) 3-Oxopalmitoyl-CoA <=> Tetradecanoyl-CoA + Acetyl-CoA. Tetradecanoyl-CoA + Acetyl-CoA <=> CoA + 3-Oxopalmitoyl-CoA (R03991, EC 2.3.1.16). Catalysed by acetyl-CoA acyltransferase 2: ACAA2 (103266899); acetyl-CoA acyltransferase: HADHB (103270681), 103272354; acetyl-CoA acyltransferase 1: ACAA1 (103270831).
(5) Tetradecanoyl-CoA => trans-Tetradec-2-enoyl-CoA. Tetradecanoyl-CoA + FAD <=> trans-Tetradec-2-enoyl-CoA + FADH2 (R03990, EC 1.3.3.6, 1.3.8.7, 1.3.8.8, 1.3.8.9). Catalysed by acyl-CoA oxidase: ACOX3, ACOX1; acyl-CoA dehydrogenase: ACADM; long-chain-acyl-CoA dehydrogenase: ACADL; very long chain acyl-CoA dehydrogenase: ACADVL.
(6) trans-Tetradec-2-enoyl-CoA <=> (S)-3-Hydroxytetradecanoyl-CoA. (S)-3-Hydroxytetradecanoyl-CoA <=> trans-Tetradec-2-enoyl-CoA + H2O (R04740, EC 4.2.1.17). Catalysed by enoyl-CoA hydratase: ECHS1; enoyl-CoA hydratase / 3-hydroxyacyl-CoA dehydrogenase / 3,2-trans-enoyl-CoA isomerase: 103253098; enoyl-CoA hydratase / long-chain 3-hydroxyacyl-CoA dehydrogenase: HADHA.
(7) (S)-3-Hydroxytetradecanoyl-CoA <=> 3-Oxotetradecanoyl-CoA. (S)-3-Hydroxytetradecanoyl-CoA + NAD+ <=> 3-Oxotetradecanoyl-CoA + NADH (R04739, EC 1.1.1.211, 1.1.1.35). Catalysed by 3-hydroxyacyl-CoA dehydrogenase: HADH; enoyl-CoA hydratase / 3-hydroxyacyl-CoA dehydrogenase / 3,2-trans-enoyl-CoA isomerase: 103253098; enoyl-CoA hydratase / long-chain 3-hydroxyacyl-CoA dehydrogenase: HADHA.
(8) 3-Oxotetradecanoyl-CoA <=> Lauroyl-CoA + Acetyl-CoA. Lauroyl-CoA + Acetyl-CoA <=> CoA + 3-Oxotetradecanoyl-CoA (R03858, EC 2.3.1.16). Catalysed by acetyl-CoA acyltransferase 2: ACAA2; acetyl-CoA acyltransferase: HADHB, 103272354; acetyl-CoA acyltransferase 1: ACAA1.
(9) Lauroyl-CoA => 2-trans-Dodecenoyl-CoA. Lauroyl-CoA + FAD <=> 2-trans-Dodecenoyl-CoA + FADH2 (R03857, EC 1.3.3.6, 1.3.8.7, 1.3.8.8). Catalysed by acyl-CoA oxidase: ACOX3, ACOX1; acyl-CoA dehydrogenase: ACADM; long-chain-acyl-CoA dehydrogenase: ACADL.
(10) 2-trans-Dodecenoyl-CoA <=> (S)-3-Hydroxydodecanoyl-CoA. (S)-3-Hydroxydodecanoyl-CoA <=> 2-trans-Dodecenoyl-CoA + H2O (R04170, EC 4.2.1.17). Catalysed by enoyl-CoA hydratase: ECHS1; enoyl-CoA hydratase / 3-hydroxyacyl-CoA dehydrogenase / 3,2-trans-enoyl-CoA isomerase: 103253098; enoyl-CoA hydratase / long-chain 3-hydroxyacyl-CoA dehydrogenase: HADHA.
(11) (S)-3-Hydroxydodecanoyl-CoA <=> 3-Oxododecanoyl-CoA. (S)-3-Hydroxydodecanoyl-CoA + NAD+ <=> 3-Oxododecanoyl-CoA + NADH + H+ (R04741, EC 1.1.1.211, 1.1.1.35). Catalysed by 3-hydroxyacyl-CoA dehydrogenase: HADH; enoyl-CoA hydratase / 3-hydroxyacyl-CoA dehydrogenase / 3,2-trans-enoyl-CoA isomerase: 103253098; enoyl-CoA hydratase / long-chain 3-hydroxyacyl-CoA dehydrogenase: HADHA.
(12) 3-Oxododecanoyl-CoA <=> Decanoyl-CoA + Acetyl-CoA. Decanoyl-CoA + Acetyl-CoA <=> CoA + 3-Oxododecanoyl-CoA (R04742, EC 2.3.1.16). Catalysed by acetyl-CoA acyltransferase 2: ACAA2; acetyl-CoA acyltransferase: HADHB, 103272354; acetyl-CoA acyltransferase 1: ACAA1.
(13) Decanoyl-CoA => trans-Dec-2-enoyl-CoA. Decanoyl-CoA + FAD <=> trans-Dec-2-enoyl-CoA + FADH2 (R04754, EC 1.3.3.6, 1.3.8.7, 1.3.8.8). Catalysed by acyl-CoA oxidase: ACOX3, ACOX1; acyl-CoA dehydrogenase: ACADM; long-chain-acyl-CoA dehydrogenase: ACADL.
(14) trans-Dec-2-enoyl-CoA <=> (S)-Hydroxydecanoyl-CoA. (S)-Hydroxydecanoyl-CoA <=> trans-Dec-2-enoyl-CoA + H2O (R04744, EC 4.2.1.17). Catalysed by enoyl-CoA hydratase: ECHS1; enoyl-CoA hydratase / 3-hydroxyacyl-CoA dehydrogenase / 3,2-trans-enoyl-CoA isomerase: 103253098; enoyl-CoA hydratase / long-chain 3-hydroxyacyl-CoA dehydrogenase: HADHA.
(15) (S)-Hydroxydecanoyl-CoA <=> 3-Oxodecanoyl-CoA. (S)-Hydroxydecanoyl-CoA + NAD+ <=> 3-Oxodecanoyl-CoA + NADH + H+ (R04743, EC 1.1.1.211, 1.1.1.35). Catalysed by 3-hydroxyacyl-CoA dehydrogenase: HADH; enoyl-CoA hydratase / 3-hydroxyacyl-CoA dehydrogenase / 3,2-trans-enoyl-CoA isomerase: 103253098; enoyl-CoA hydratase / long-chain 3-hydroxyacyl-CoA dehydrogenase: HADHA.
(16) 3-Oxodecanoyl-CoA <=> Octanoyl-CoA + Acetyl-CoA. Octanoyl-CoA + Acetyl-CoA <=> CoA + 3-Oxodecanoyl-CoA (R03778, EC 2.3.1.16). Catalysed by acetyl-CoA acyltransferase 2: ACAA2; acetyl-CoA acyltransferase: HADHB, 103272354; acetyl-CoA acyltransferase 1: ACAA1.
(17) Octanoyl-CoA => trans-Oct-2-enoyl-CoA. Octanoyl-CoA + FAD <=> trans-Oct-2-enoyl-CoA + FADH2 (R03777, EC 1.3.3.6, 1.3.8.7, 1.3.8.8). Catalysed by acyl-CoA oxidase: ACOX3, ACOX1; acyl-CoA dehydrogenase: ACADM; long-chain-acyl-CoA dehydrogenase: ACADL.
(18) trans-Oct-2-enoyl-CoA <=> (S)-3-Hydroxyoctanoyl-CoA. (S)-3-Hydroxyoctanoyl-CoA <=> trans-Oct-2-enoyl-CoA + H2O (R04746, EC 4.2.1.17). Catalysed by enoyl-CoA hydratase: ECHS1; enoyl-CoA hydratase / 3-hydroxyacyl-CoA dehydrogenase / 3,2-trans-enoyl-CoA isomerase: 103253098; enoyl-CoA hydratase / long-chain 3-hydroxyacyl-CoA dehydrogenase: HADHA.
(19) (S)-3-Hydroxyoctanoyl-CoA <=> 3-Oxooctanoyl-CoA. (S)-3-Hydroxyoctanoyl-CoA + NAD+ <=> 3-Oxooctanoyl-CoA + NADH + H+ (R04745, EC 1.1.1.211, 1.1.1.35). Catalysed by 3-hydroxyacyl-CoA dehydrogenase: HADH; enoyl-CoA hydratase / 3-hydroxyacyl-CoA dehydrogenase / 3,2-trans-enoyl-CoA isomerase: 103253098; enoyl-CoA hydratase / long-chain 3-hydroxyacyl-CoA dehydrogenase: HADHA.
(20) 3-Oxooctanoyl-CoA <=> Hexanoyl-CoA + Acetyl-CoA. Hexanoyl-CoA + Acetyl-CoA <=> CoA + 3-Oxooctanoyl-CoA (R04747, EC 2.3.1.16). Catalysed by acetyl-CoA acyltransferase 2: ACAA2; acetyl-CoA acyltransferase: HADHB, 103272354; acetyl-CoA acyltransferase 1: ACAA1.
(21) Hexanoyl-CoA => trans-Hex-2-enoyl-CoA. Hexanoyl-CoA + FAD <=> trans-Hex-2-enoyl-CoA + FADH2 (R04751, EC 1.3.3.6, 1.3.8.1, 1.3.8.5, 1.3.8.7, 1.3.8.8). Catalysed by acyl-CoA oxidase: ACOX3, ACOX1; butyryl-CoA dehydrogenase: ACADS (103276155); acyl-CoA dehydrogenase: ACADM; long-chain-acyl-CoA dehydrogenase: ACADL; short-chain 2-methylacyl-CoA dehydrogenase: ACADSB (103273161).
(22) trans-Hex-2-enoyl-CoA <=> (S)-Hydroxyhexanoyl-CoA. (S)-Hydroxyhexanoyl-CoA <=> trans-Hex-2-enoyl-CoA + H2O (R04749, EC 4.2.1.17). Catalysed by enoyl-CoA hydratase: ECHS1; enoyl-CoA hydratase / 3-hydroxyacyl-CoA dehydrogenase / 3,2-trans-enoyl-CoA isomerase: 103253098; enoyl-CoA hydratase / long-chain 3-hydroxyacyl-CoA dehydrogenase: HADHA.
(23) (S)-Hydroxyhexanoyl-CoA <=> 3-Oxohexanoyl-CoA. (S)-Hydroxyhexanoyl-CoA + NAD+ <=> 3-Oxohexanoyl-CoA + NADH + H+ (R04748, EC 1.1.1.211, 1.1.1.35). Catalysed by 3-hydroxyacyl-CoA dehydrogenase: HADH; enoyl-CoA hydratase / 3-hydroxyacyl-CoA dehydrogenase / 3,2-trans-enoyl-CoA isomerase: 103253098; enoyl-CoA hydratase / long-chain 3-hydroxyacyl-CoA dehydrogenase: HADHA.
(24) 3-Oxohexanoyl-CoA <=> Butanoyl-CoA + Acetyl-CoA. Acetyl-CoA + Butanoyl-CoA <=> CoA + 3-Oxohexanoyl-CoA (R01177, EC 2.3.1.16, 2.3.1.9). Catalysed by acetyl-CoA C-acetyltransferase: ACAT1 (103257605), ACAT2 (103276924); acetyl-CoA acyltransferase 2: ACAA2; acetyl-CoA acyltransferase: HADHB, 103272354; acetyl-CoA acyltransferase 1: ACAA1.
(25) Butanoyl-CoA => Crotonoyl-CoA. Butanoyl-CoA + FAD <=> FADH2 + Crotonoyl-CoA (R01175, EC 1.3.3.6, 1.3.8.1, 1.3.8.7). Catalysed by acyl-CoA oxidase: ACOX3, ACOX1; butyryl-CoA dehydrogenase: ACADS; acyl-CoA dehydrogenase: ACADM; short-chain 2-methylacyl-CoA dehydrogenase: ACADSB.
(26) Crotonoyl-CoA <=> (S)-3-Hydroxybutanoyl-CoA. (S)-3-Hydroxybutanoyl-CoA <=> Crotonoyl-CoA + H2O (R03026, EC 4.2.1.17). Catalysed by enoyl-CoA hydratase: ECHS1; enoyl-CoA hydratase / 3-hydroxyacyl-CoA dehydrogenase / 3,2-trans-enoyl-CoA isomerase: 103253098; enoyl-CoA hydratase / long-chain 3-hydroxyacyl-CoA dehydrogenase: HADHA.
(27) (S)-3-Hydroxybutanoyl-CoA <=> Acetoacetyl-CoA. (S)-3-Hydroxybutanoyl-CoA + NAD+ <=> Acetoacetyl-CoA + NADH + H+ (R01975, EC 1.1.1.35). Catalysed by 3-hydroxyacyl-CoA dehydrogenase: HADH; enoyl-CoA hydratase / 3-hydroxyacyl-CoA dehydrogenase / 3,2-trans-enoyl-CoA isomerase: 103253098.
(28) Acetoacetyl-CoA <=> Acetyl-CoA. 2 Acetyl-CoA <=> CoA + Acetoacetyl-CoA (R00238, EC 2.3.1.16, 2.3.1.9). Catalysed by acetyl-CoA C-acetyltransferase: ACAT1, ACAT2; acetyl-CoA acyltransferase 2: ACAA2; acetyl-CoA acyltransferase: HADHB, 103272354; acetyl-CoA acyltransferase 1: ACAA1.

[Further reactions]
  Hexadecanoic acid <=> Palmitoyl-CoA. ATP + Hexadecanoic acid + CoA <=> AMP + Palmitoyl-CoA + Diphosphate (R01280, EC 6.2.1.3). Catalysed by long-chain-fatty-acid---CoA ligase: ACSL5 (103255842), ACSL3 (103257034), ACSL1 (103259567), ACSL6 (103270137), ACSL4 (103275588); long-chain-fatty-acid---CoA ligase: ACSBG2 (103251798), ACSBG1 (103255829).
  L-Palmitoylcarnitine => Palmitoyl-CoA. Palmitoyl-CoA + L-Carnitine <=> CoA + L-Palmitoylcarnitine (R01923, EC 2.3.1.21). Catalysed by carnitine O-palmitoyltransferase 1, liver isoform: 103250067; carnitine O-palmitoyltransferase 2: CPT2 (103255442); carnitine O-palmitoyltransferase 1, muscle isoform: CPT1B (103274022); carnitine O-palmitoyltransferase 1, brain isoform: 103249234.
  Glutaryl-CoA => Crotonoyl-CoA. Glutaryl-CoA + FAD <=> FADH2 + Crotonoyl-CoA + CO2 (R02487, EC 1.3.8.6). Catalysed by glutaryl-CoA dehydrogenase: GCDH (103249398).
  cis,cis-3,6-Dodecadienoyl-CoA <=> trans,cis-Lauro-2,6-dienoyl-CoA (R04756, EC 5.3.3.8). Catalysed by enoyl-CoA hydratase / 3-hydroxyacyl-CoA dehydrogenase / 3,2-trans-enoyl-CoA isomerase: 103253098; Delta3-Delta2-enoyl-CoA isomerase: ECI1 (103252730); Delta3-Delta2-enoyl-CoA isomerase: ECI2 (103255414).
  Primary alcohol <=> Aldehyde. Primary alcohol + NAD+ <=> Aldehyde + NADH + H+ (R00623, EC 1.1.1.1). Catalysed by S-(hydroxymethyl)glutathione dehydrogenase / alcohol dehydrogenase: 103270912, 103272380; alcohol dehydrogenase 1/7: 103260218, 103260222; alcohol dehydrogenase 4: ADH4 (103270911).
  Aldehyde <=> Fatty acid. Aldehyde + NAD+ + H2O <=> Fatty acid + NADH + H+ (R00631, EC 1.2.1.3). Catalysed by aldehyde dehydrogenase (NAD+): ALDH1B1 (103254300), ALDH3A2 (103264894), 103272785; aldehyde dehydrogenase family 9 member A1: ALDH9A1 (103273649); aldehyde dehydrogenase family 7 member A1: ALDH7A1 (103274598).
  Fatty acid => omega-Hydroxy fatty acid. Fatty acid + Oxygen + [Reduced NADPH---hemoprotein reductase] <=> omega-Hydroxy fatty acid + [Oxidized NADPH---hemoprotein reductase] + H2O (R01348, EC 1.14.14.80). Catalysed by long-chain fatty acid omega-monooxygenase: CYP2U1 (103258322).

[Compounds on the reference map, across all species]
CoA; Acetyl-CoA; Aldehyde; Butanoyl-CoA; Palmitoyl-CoA; Fatty acid; Primary alcohol; Acyl-carrier protein; Hexadecanoic acid; Acetoacetyl-CoA; Reduced rubredoxin; Oxidized rubredoxin; Glutarate; Hexadecanal; Glutaryl-CoA; Long-chain fatty acid; 1-Hexadecanol; Crotonoyl-CoA; (S)-3-Hydroxybutanoyl-CoA; Alkane; Lauroyl-CoA; Octanoyl-CoA; Tetradecanoyl-CoA; L-Palmitoylcarnitine; 2-trans-Dodecenoyl-CoA; omega-Hydroxy fatty acid; (R)-3-Hydroxybutanoyl-CoA; alpha-Hydroxy fatty acid; (S)-3-Hydroxyhexadecanoyl-CoA; 3-Oxopalmitoyl-CoA; (S)-3-Hydroxytetradecanoyl-CoA; 3-Oxotetradecanoyl-CoA; (S)-3-Hydroxydodecanoyl-CoA; 3-Oxododecanoyl-CoA; (S)-Hydroxydecanoyl-CoA; 3-Oxodecanoyl-CoA; (S)-3-Hydroxyoctanoyl-CoA; 3-Oxooctanoyl-CoA; (S)-Hydroxyhexanoyl-CoA; 3-Oxohexanoyl-CoA; Hexanoyl-CoA; trans-Hex-2-enoyl-CoA; trans-Hexadec-2-enoyl-CoA; trans-Tetradec-2-enoyl-CoA; Decanoyl-CoA; trans-Dec-2-enoyl-CoA; trans-Oct-2-enoyl-CoA; trans,cis-Lauro-2,6-dienoyl-CoA; cis,cis-3,6-Dodecadienoyl-CoA; Long-chain acyl-[acyl-carrier protein]

Name of this pathway: Fatty acid degradation - Carlito syrichta (Philippine tarsier)
KEGG pathway csyr00071
Class: Metabolism > Lipid metabolism

[Modules complete in this genome]
  beta-Oxidation, acyl-CoA synthesis (M00086)
  beta-Oxidation (M00087)

[Related pathways]
  Citrate cycle (TCA cycle); Fatty acid biosynthesis; Fatty acid elongation; Glycerolipid metabolism; Glyoxylate and dicarboxylate metabolism; Butanoate metabolism
